Vesicle trafficking > post-Golgi trafficking > target membrane fusion > membrane fusion complexes > R-type SNARE longin components > SEC22-group component
Solanum tuberosum, MapMan bin assignment (PLAZA 5.0)

Identifier: 22.3.5.1.5.3
Parent bin: Vesicle trafficking > post-Golgi trafficking > target membrane fusion > membrane fusion complexes > R-type SNARE longin components

Genes assigned to this bin (3):
- LOC102583914 (25.3 kDa vesicle transport protein-like)
- LOC102596666 (25.3 kDa vesicle transport protein)
- LOC102598873 (25.3 kDa vesicle transport protein)
